Glycerolipid metabolism in Drosophila grimshawi
Subsystem of Path2Models BMID000000141261, a genome-scale metabolic model of Drosophila grimshawi. It holds 14 reactions and 31 genes.
The model assigns no subsystems; reactions are grouped by the KEGG pathway of their KEGG reaction, so a group may be only a fragment of its pathway. Arrows are two-way because the pipeline did not curate directions.

reaction | equation | compartment | EC | gene rule | PMID
ATP:(R)-glycerate 3-phosphotransferase | H(+) + 3-phospho-D-glycerate + ADP <=> D-glycerate + ATP | intracellular | 2.7.1.31 | LOC6561972 [Dgri_GH10262] | -
D-Glyceraldehyde:NAD+ oxidoreductase | H2O + D-glyceraldehyde + NAD(+) <=> 2 H(+) + NADH(2-) + D-glycerate | intracellular | 1.2.1.3 | Aldh [Dgri_GH13324] or Aldh7A1 [Dgri_GH14418] or LOC6564138 [Dgri_GH18965] | -
Glycerol:NAD+ oxidoreductase | H(+) + NADH(2-) + D-glyceraldehyde <=> NAD(+) + alditol | intracellular | 1.1.1.1, 1.1.1.2, 1.1.1.21, 1.1.1.6, 1.1.1.72 | LOC6557875 [Dgri_GH15710] or LOC6557871 [Dgri_GH16629] or Akr1B [Dgri_GH16631] or LOC6559822 [Dgri_GH20139] | -
ATP:glycerol 3-phosphotransferase | H(+) + sn-glycerol 3-phosphate(2-) + ADP <=> ATP + alditol | intracellular | 2.7.1.30 | Gk1 [Dgri_GH15662] or Gk2 [Dgri_GH15761] or LOC6559420 [Dgri_GH20851] | -
Glycerol:NADP+ oxidoreductase | H(+) + D-glyceraldehyde + NADPH <=> NADP(+) + alditol | intracellular | 1.1.1.1, 1.1.1.2, 1.1.1.21, 1.1.1.72 | LOC6557875 [Dgri_GH15710] or LOC6557871 [Dgri_GH16629] or Akr1B [Dgri_GH16631] or LOC6559822 [Dgri_GH20139] | -
sn-glycerol-3-phosphate phosphohydrolase | H2O + sn-glycerol 3-phosphate(2-) <=> alditol + phosphate | intracellular | 3.1.3.21 | Gk1 [Dgri_GH15662] or Gk2 [Dgri_GH15761] or LOC6559420 [Dgri_GH20851] | -
acyl-CoA:1,2-diacyl-sn-glycerol O-acyltransferase | CoA + a triacylglycerol <=> acyl-CoA + 1,2-diacyl-sn-glycerol | intracellular | 2.3.1.20 | mdy [Dgri_GH13104] | -
1,2-diacyl-sn-glycerol 3-phosphate phosphohydrolase | 1,2-diacyl-sn-glycerol + phosphate <=> a 1,2-diacylglycerol-3-phosphate + H2O | intracellular | 3.1.3.4, 3.1.3.81 | LOC6558092 [Dgri_GH14815] or LOC6558633 [Dgri_GH16692] or LOC6558042 [Dgri_GH16693] or LOC6556442 [Dgri_GH16694] or LOC6558945 [Dgri_GH16696] or Lpin [Dgri_GH19981] or LOC6561179 [Dgri_GH20575] or LOC6561146 [Dgri_GH21309] or LOC6567969 [Dgri_GH12092] or Dgri_GH12642 or LOC6563274 [Dgri_GH18973] or Dgkepsilon [Dgri_GH20572] or Dgk [Dgri_GH20587] | -
acyl-CoA:1-acyl-sn-glycerol-3-phosphate 2-O-acyltransferase | a 1,2-diacylglycerol-3-phosphate + CoA <=> 1-acyl-sn-glycerol 3-phosphate + acyl-CoA | intracellular | 2.3.1.51 | Agpat1 [Dgri_GH12135] or LOC6558608 [Dgri_GH15594] | -
ATP:acylglycerol 3-phosphotransferase | H(+) + 1-acyl-sn-glycerol 3-phosphate + ADP <=> a monoacylglycerol + ATP | intracellular | 2.7.1.94 | Mulk [Dgri_GH13359] | -
acyl-CoA:sn-glycerol-3-phosphate 1-O-acyltransferase | CoA + 1-acyl-sn-glycerol 3-phosphate <=> acyl-CoA + sn-glycerol 3-phosphate(2-) | intracellular | 2.3.1.15 | mino [Dgri_GH18409] or Gpat4 [Dgri_GH21717] | -
ATP:1,2-diacylglycerol 3-phosphotransferase | H(+) + a 1,2-diacylglycerol-3-phosphate + ADP <=> ATP + 1,2-diacyl-sn-glycerol | intracellular | 2.7.1.107 | LOC6567969 [Dgri_GH12092] or Dgri_GH12642 or LOC6563274 [Dgri_GH18973] or Dgkepsilon [Dgri_GH20572] or Dgk [Dgri_GH20587] or LOC6558092 [Dgri_GH14815] or LOC6558633 [Dgri_GH16692] or LOC6558042 [Dgri_GH16693] or LOC6556442 [Dgri_GH16694] or LOC6558945 [Dgri_GH16696] or Lpin [Dgri_GH19981] or LOC6561179 [Dgri_GH20575] or LOC6561146 [Dgri_GH21309] | -
triacylglycerol acylhydrolase | H2O + a triacylglycerol <=> H(+) + 1,2-diacyl-sn-glycerol + fatty acid anion | intracellular | 3.1.1.3, 3.1.1.34, 3.1.1.79 | mdy [Dgri_GH13104] | -
Digalactosyl-diacylglycerol galactohydrolase | 3-[alpha-D-galactosyl-(1->6)-beta-D-galactosyl]-1,2-diacyl-sn-glycerol + H2O <=> D-galactopyranose + 1,2-diacyl-3-beta-D-galactosyl-sn-glycerol | intracellular | 3.2.1.22 | LOC6561314 [Dgri_GH21921] | -